L-lysine degradation via saccharopine pathway in Deinococcus humi

Class: Amino-acid degradation. Proteins placed by automatic annotation (unreviewed entries).

Sub-pathway: glutaryl-CoA from L-lysine
Step 6 of 6: dihydrolipoyllysine-residue succinyltransferase (EC 2.3.1.61). Genes: HNQ08_002413 (A0A7W8NF43)
  N(6)-[(R)-dihydrolipoyl]-L-lysyl-[protein] + succinyl-CoA = N(6)-[(R)-S(8)-succinyldihydrolipoyl]-L-lysyl-[protein] + CoA [RHEA:15213]
